Organism: Marinobacter nanhaiticus D15-8W. Proteins placed by automatic annotation (unreviewed entries).

Member: glycerol-3-phosphate dehydrogenase [NAD(P)(+)] (EC 1.1.1.94); glycerol-3-phosphate dehydrogenase (NAD(+)) (EC 1.1.1.8). Genes: gpsA (J057_20915, N6WS87)
  sn-glycerol 3-phosphate + NAD(+) = dihydroxyacetone phosphate + NADH + H(+) [RHEA:11092]
  sn-glycerol 3-phosphate + NADP(+) = dihydroxyacetone phosphate + NADPH + H(+) [RHEA:11096]

Pathway: glycerophospholipid metabolism (membrane lipid metabolism) in Marinobacter nanhaiticus D15-8W.
